# Cell wall organisation > pectin > modification and degradation > pectate lyase

Organism: Saccharum spontaneum
Source: MapMan bin assignment (PLAZA 5.0)

Genes assigned to this bin (14):
- Sspon.01G0018980-2B
- Sspon.04G0015170-1A
- Sspon.05G0027520-3D
- Sspon.01G0018980-3C
- Sspon.05G0027520-1B
- Sspon.01G0018980-1A
- Sspon.08G0015350-1A
- Sspon.01G0018980-4D
- Sspon.04G0015160-2B
- Sspon.07G0028690-1B
- Sspon.08G0015370-3D
- Sspon.04G0015170-2C
- Sspon.05G0027520-2C
- Sspon.08G0015350-2B

Identifier: 21.3.5.2
Parent bin: Cell wall organisation > pectin > modification and degradation
